Organism: Quadrisphaera setariae. Proteins placed by automatic annotation (unreviewed entries).

Member: alpha,alpha-trehalose-phosphate synthase (UDP-forming) (EC 2.4.1.15). Genes: otsA (FMM08_16885, A0A5C8ZAR1)
  D-glucose 6-phosphate + UDP-alpha-D-glucose = alpha,alpha-trehalose 6-phosphate + UDP + H(+) [RHEA:18889]
Member: trehalose-phosphatase (EC 3.1.3.12). Genes: otsB (FMM08_16880, A0A5C8ZBK2)
  alpha,alpha-trehalose 6-phosphate + H2O = alpha,alpha-trehalose + phosphate [RHEA:23420]
Other members. Genes: treZ (FMM08_03510, A0A5C8ZJP0)

Pathway: trehalose biosynthesis (glycan biosynthesis) in Quadrisphaera setariae.
